Nicotinate and nicotinamide metabolism in Aliivibrio sp.
Subsystem of Aliivibrio_sp__S50_bc45__testmultiplegenomes_RAST_fbamodel_SEED_model (TheMEMOLab/SalmonMicrobialGenomeAtlas_SMGA), a genome-scale metabolic model of Aliivibrio sp.. It holds 14 reactions and 20 genes.
The model file names no subsystems; reactions are grouped by the subsystem or pathway that their identifiers have in BiGG, VMH, KEGG or MetaCyc, so a group may be only a fragment of its pathway.

- NAD + NADPH => NADH + NADP in the cytosol_0. NADPH:NAD+ oxidoreductase (B-specific) (EC 1.6.1.1, 1.6.1.2, 1.6.1.3), encoded by Aliivibrio_sp._S50_bc45__testmultiplegenomes.RAST.CDS.3076 or Aliivibrio_sp._S50_bc45__testmultiplegenomes.RAST.CDS.400 or Aliivibrio_sp._S50_bc45__testmultiplegenomes.RAST.CDS.3076 or Aliivibrio_sp._S50_bc45__testmultiplegenomes.RAST.CDS.3075.
- ATP + NAD <=> NADP + ADP + H+ in the cytosol_0. ATP:NAD+ 2'-phosphotransferase (EC 2.7.1.23), encoded by Aliivibrio_sp._S50_bc45__testmultiplegenomes.RAST.CDS.2721.
- H2O + NAD => AMP + 2 H+ + Nicotinamide ribonucleotide in the cytosol_0. NAD+ phosphohydrolase (EC 3.6.1.22, 3.6.1.9), encoded by Aliivibrio_sp._S50_bc45__testmultiplegenomes.RAST.CDS.370.
- H2O + Nicotinamide ribonucleotide => Phosphate + N-Ribosylnicotinamide in the cytosol_0. Nicotinamide ribonucleotide phosphohydrolase (EC 3.1.3.5), encoded by (Aliivibrio_sp._S50_bc45__testmultiplegenomes.RAST.CDS.1322 or Aliivibrio_sp._S50_bc45__testmultiplegenomes.RAST.CDS.3214 or Aliivibrio_sp._S50_bc45__testmultiplegenomes.RAST.CDS.2052 or Aliivibrio_sp._S50_bc45__testmultiplegenomes.RAST.CDS.2145) or Aliivibrio_sp._S50_bc45__testmultiplegenomes.RAST.CDS.7.
- Phosphate + N-Ribosylnicotinamide <=> H+ + Nicotinamide + Ribose 1-phosphate in the cytosol_0. N-Ribosylnicotinamide:orthophosphate ribosyltransferase (EC 2.4.2.1), encoded by (Aliivibrio_sp._S50_bc45__testmultiplegenomes.RAST.CDS.3207 or Aliivibrio_sp._S50_bc45__testmultiplegenomes.RAST.CDS.1034) or Aliivibrio_sp._S50_bc45__testmultiplegenomes.RAST.CDS.1813.
- Phosphate + Nicotinate D-ribonucleoside <=> H+ + Niacin + Ribose 1-phosphate in the cytosol_0. Nicotinate D-ribonucleoside:orthophosphate ribosyltransferase (EC 2.4.2.1), encoded by Aliivibrio_sp._S50_bc45__testmultiplegenomes.RAST.CDS.3207 or Aliivibrio_sp._S50_bc45__testmultiplegenomes.RAST.CDS.1034.
- H2O + Nicotinamide ribonucleotide <=> NH3 + Nicotinate ribonucleotide in the cytosol_0. Nicotinamide-D-ribonucleotide amidohydrolase (EC 3.5.1.42), encoded by Aliivibrio_sp._S50_bc45__testmultiplegenomes.RAST.CDS.1064.
- H2O + Nicotinate ribonucleotide => Phosphate + Nicotinate D-ribonucleoside in the cytosol_0. Nicotinate D-ribonucleotide phosphohydrolase (EC 3.1.3.5), encoded by Aliivibrio_sp._S50_bc45__testmultiplegenomes.RAST.CDS.7 or (Aliivibrio_sp._S50_bc45__testmultiplegenomes.RAST.CDS.2145 or Aliivibrio_sp._S50_bc45__testmultiplegenomes.RAST.CDS.2052 or Aliivibrio_sp._S50_bc45__testmultiplegenomes.RAST.CDS.3214 or Aliivibrio_sp._S50_bc45__testmultiplegenomes.RAST.CDS.1322) or (Aliivibrio_sp._S50_bc45__testmultiplegenomes.RAST.CDS.7 or Aliivibrio_sp._S50_bc45__testmultiplegenomes.RAST.CDS.585).
- ATP + Nicotinate ribonucleotide <=> PPi + Deamido-NAD in the cytosol_0. ATP:nicotinamide-nucleotide adenylyltransferase (EC 2.7.7.1, 2.7.7.18), encoded by Aliivibrio_sp._S50_bc45__testmultiplegenomes.RAST.CDS.3091.
- ATP + NH3 + Deamido-NAD => NAD + PPi + AMP + 2 H+ in the cytosol_0. deamido NAD plus ammonia ligase AMP forming (EC 6.3.1.5, 6.3.5.1), encoded by Aliivibrio_sp._S50_bc45__testmultiplegenomes.RAST.CDS.3092.
- ATP + Nicotinamide ribonucleotide => NAD + PPi in the cytosol_0. ATP:nicotinamide-nucleotide adenylyltransferase (EC 2.7.7.1, 2.7.7.18), encoded by Aliivibrio_sp._S50_bc45__testmultiplegenomes.RAST.CDS.3091.
- O2 + L-Aspartate => H2O2 + H+ + Iminoaspartate in the cytosol_0. L aspartate oxygen oxidoreductase (EC 1.4.3.16), encoded by Aliivibrio_sp._S50_bc45__testmultiplegenomes.RAST.CDS.31.
- Glycerone-phosphate + Iminoaspartate => 2 H2O + Phosphate + Quinolinate in the cytosol_0. glycerone phosphate iminosuccinate alkyltransferase cyclizing (EC 2.5.1.72), encoded by Aliivibrio_sp._S50_bc45__testmultiplegenomes.RAST.CDS.1516.
- H+ + PRPP + Quinolinate => CO2 + PPi + Nicotinate ribonucleotide in the cytosol_0. Nicotinate nucleotide pyrophosphate phosphoribosyltransferase carboxylating (EC 2.4.2.19), encoded by Aliivibrio_sp._S50_bc45__testmultiplegenomes.RAST.CDS.931.